Organism: Bacteroides graminisolvens DSM 19988 = JCM 15093. Proteins placed by automatic annotation (unreviewed entries).

Member: D-alanine--D-alanine ligase (EC 6.3.2.4). Genes: ddl (JCM15093_79, A0A069CY91)
  2 D-alanine + ATP = D-alanyl-D-alanine + ADP + phosphate + H(+) [RHEA:11224]
Member: UDP-N-acetylmuramate dehydrogenase (EC 1.3.1.98). Genes: murB (JCM15093_1283, A0A069D7K2)
  UDP-N-acetyl-alpha-D-muramate + NADP(+) = UDP-N-acetyl-3-O-(1-carboxyvinyl)-alpha-D-glucosamine + NADPH + H(+) [RHEA:12248]
Member: glutamate racemase (EC 5.1.1.3). Genes: murI (JCM15093_67, A0A069D469)
  L-glutamate = D-glutamate [RHEA:12813]
Member: UDP-N-acetylmuramoyl-L-alanine--D-glutamate ligase (EC 6.3.2.9). Genes: murD (JCM15093_221, A0A069D4Q9)
  UDP-N-acetyl-alpha-D-muramoyl-L-alanine + D-glutamate + ATP = UDP-N-acetyl-alpha-D-muramoyl-L-alanyl-D-glutamate + ADP + phosphate + H(+) [RHEA:16429]
Member: UDP-N-acetylglucosamine 1-carboxyvinyltransferase (EC 2.5.1.7). Genes: murA (JCM15093_2268, A0A069D462)
  phosphoenolpyruvate + UDP-N-acetyl-alpha-D-glucosamine = UDP-N-acetyl-3-O-(1-carboxyvinyl)-alpha-D-glucosamine + phosphate [RHEA:18681]
Member: UDP-N-acetylmuramoyl-L-alanyl-D-glutamate--2,6-diaminopimelate ligase (EC 6.3.2.13). Genes: murE (JCM15093_219, A0A069CY58)
  UDP-N-acetyl-alpha-D-muramoyl-L-alanyl-D-glutamate + meso-2,6-diaminopimelate + ATP = UDP-N-acetyl-alpha-D-muramoyl-L-alanyl-gamma-D-glutamyl-meso-2,6-diaminopimelate + ADP + phosphate + H(+) [RHEA:23676]
Member: peptidoglycan glycosyltransferase (EC 2.4.99.28). Genes: mtgA (JCM15093_785, A0A069CZX6)
  [GlcNAc-(1->4)-Mur2Ac(oyl-L-Ala-gamma-D-Glu-L-Lys-D-Ala-D-Ala)](n)-di-trans,octa-cis-undecaprenyl diphosphate + beta-D-GlcNAc-(1->4)-Mur2Ac(oyl-L-Ala-gamma-D-Glu-L-Lys-D-Ala-D-Ala)-di-trans,octa-cis-undecaprenyl diphosphate = [GlcNAc-(1->4)-Mur2Ac(oyl-L-Ala-gamma-D-Glu-L-Lys-D-Ala-D-Ala)](n+1)-di-trans,octa-cis-undecaprenyl diphosphate + di-trans,octa-cis-undecaprenyl diphosphate + H(+) [RHEA:23708]
Member: UDP-N-acetylmuramoyl-tripeptide--D-alanyl-D-alanine ligase (EC 6.3.2.10). Genes: murF (JCM15093_113, A0A069CWV2)
  D-alanyl-D-alanine + UDP-N-acetyl-alpha-D-muramoyl-L-alanyl-gamma-D-glutamyl-meso-2,6-diaminopimelate + ATP = UDP-N-acetyl-alpha-D-muramoyl-L-alanyl-gamma-D-glutamyl-meso-2,6-diaminopimeloyl-D-alanyl-D-alanine + ADP + phosphate + H(+) [RHEA:28374]
Member: phospho-N-acetylmuramoyl-pentapeptide-transferase (EC 2.7.8.13). Genes: mraY (JCM15093_220, A0A069CX48)
  UDP-N-acetyl-alpha-D-muramoyl-L-alanyl-gamma-D-glutamyl-meso-2,6-diaminopimeloyl-D-alanyl-D-alanine + di-trans,octa-cis-undecaprenyl phosphate = di-trans,octa-cis-undecaprenyl diphospho-N-acetyl-alpha-D-muramoyl-L-alanyl-D-glutamyl-meso-2,6-diaminopimeloyl-D-alanyl-D-alanine + UMP [RHEA:28386]
Member: undecaprenyldiphospho-muramoylpentapeptide beta-N-acetylglucosaminyltransferase (EC 2.4.1.227). Genes: murG (JCM15093_223, A0A069CYP2)
  di-trans,octa-cis-undecaprenyl diphospho-N-acetyl-alpha-D-muramoyl-L-alanyl-D-glutamyl-meso-2,6-diaminopimeloyl-D-alanyl-D-alanine + UDP-N-acetyl-alpha-D-glucosamine = di-trans,octa-cis-undecaprenyl diphospho-[N-acetyl-alpha-D-glucosaminyl-(1->4)]-N-acetyl-alpha-D-muramoyl-L-alanyl-D-glutamyl-meso-2,6-diaminopimeloyl-D-alanyl-D-alanine + UDP + H(+) [RHEA:31227]

Pathway: peptidoglycan biosynthesis (cell wall biogenesis) in Bacteroides graminisolvens DSM 19988 = JCM 15093.
